Pathway: C5-Branched dibasic acid metabolism - Phocoenobacter skyensis
KEGG pathway psky00660
Organism: Phocoenobacter skyensis (Prokaryotes > Bacteria > other Gammaproteobacteria > Phocoenobacter)
Derived from the reference map by orthology, which does not show that the pathway is active here.
Class: Metabolism > Carbohydrate metabolism

Isoleucine biosynthesis, pyruvate => 2-oxobutanoate (module M00535, partly present)
(1) Pyruvate => (R)-2-Methylmalate. Reaction R07399. No gene is listed for this step.
(2) (R)-2-Methylmalate <=> 2-Methylmaleate. (R)-2-Methylmalate <=> 2-Methylmaleate + H2O (R03896, EC 4.2.1.35). Catalysed by 3-isopropylmalate/(R)-2-methylmalate dehydratase large subunit: A6B44_03980; 3-isopropylmalate/(R)-2-methylmalate dehydratase small subunit: A6B44_03975.
(3) 2-Methylmaleate <=> D-erythro-3-Methylmalate. 2-Methylmaleate + H2O <=> D-erythro-3-Methylmalate (R03898, EC 4.2.1.35). Catalysed by 3-isopropylmalate/(R)-2-methylmalate dehydratase large subunit: A6B44_03980; 3-isopropylmalate/(R)-2-methylmalate dehydratase small subunit: A6B44_03975.
(4) D-erythro-3-Methylmalate <=> 2-Oxobutanoate. 2-Oxobutanoate + CO2 + NADH + H+ <=> D-erythro-3-Methylmalate + NAD+ (R00994, EC 1.1.1.85). Catalysed by 3-isopropylmalate dehydrogenase: A6B44_03995.

Further reactions
* Pyruvate => (S)-2-Acetolactate. (S)-2-Acetolactate + CO2 <=> 2 Pyruvate (R00226, EC 2.2.1.6). Catalysed by acetolactate synthase I/II/III large subunit: A6B44_10210; acetolactate synthase II small subunit: A6B44_10215.
* Itaconate <=> Itaconyl-CoA. ATP + Itaconate + CoA <=> ADP + Orthophosphate + Itaconyl-CoA (R02404, EC 6.2.1.5). Catalysed by succinyl-CoA synthetase alpha subunit: A6B44_05345; succinyl-CoA synthetase beta subunit: A6B44_05340.
